Organism: Mytilus coruscus. Proteins placed by automatic annotation (unreviewed entries).

Sub-pathway: allantoate from (S)-allantoin
Step 1 of 1: allantoinase (EC 3.5.2.5). Genes: MCOR_21877 (A0A6J8BTQ5)
  (S)-allantoin + H2O = allantoate + H(+) [RHEA:17029]

Pathway: (S)-allantoin degradation (nitrogen metabolism) in Mytilus coruscus.
